A KEGG organism pathway
Organism: Kluyveromyces lactis (Eukaryotes > Fungi > Ascomycetes > Saccharomycetes)
Derived from the reference map by orthology, which does not show that the pathway is active here.

[Genes]
* KLLA0_B05159g: uncharacterized protein [K03660; EC 3.2.2.-, 4.2.99.18]
* KLLA0_F07711g: uncharacterized protein [K10773; EC 3.2.2.-, 4.2.99.18]
* KLLA0_B01265g: uncharacterized protein [K03648; EC 3.2.2.27]
* KLLA0_C14256g: uncharacterized protein [K10771; EC 3.1.11.2]
* KLLA0_F09625g: uncharacterized protein [K10862; EC 3.1.4.-]
* KLLA0_C09625g: uncharacterized protein [K10863; EC 3.6.1.70, 3.6.1.71, 3.6.1.72]
* KLLA0_E01607g: uncharacterized protein [K02327; EC 2.7.7.7]
* KLLA0_F14949g: uncharacterized protein [K02328]
* KLLA0_E22419g: uncharacterized protein [K03504]
* KLLA0_C02585g: uncharacterized protein [K02324; EC 2.7.7.7]
* KLLA0_E04775g: uncharacterized protein [K02325; EC 2.7.7.7]
* KLLA0_F19426g: uncharacterized protein [K02326; EC 2.7.7.7]
* KLLA0_F01859g: uncharacterized protein [K03506; EC 2.7.7.7]
* KLLA0_B12078g: uncharacterized protein [K04802]
* KLLA0_D06897g: uncharacterized protein [K10754]
* KLLA0_B13992g: uncharacterized protein [K10755]
* KLLA0_C03718g: uncharacterized protein [K10755]
* KLLA0_E13201g: uncharacterized protein [K10756]
* KLLA0_B12221g: uncharacterized protein [K10756]
* KLLA0_F02992g: uncharacterized protein [K04799; EC 3.1.-.-]
* KLLA0_D12496g: uncharacterized protein [K10747; EC 6.5.1.1, 6.5.1.6, 6.5.1.7]
* KLLA0_E10363g: uncharacterized protein [K01247; EC 3.2.2.21]

Name of this pathway: Base excision repair - Kluyveromyces lactis
KEGG pathway kla03410
Class: Genetic Information Processing > Replication and repair
